# Photosynthesis > photophosphorylation > chlororespiration > NADH dehydrogenase-like (NDH) complex > electron donor-binding subcomplex E > component NdhT

Organism: Physcomitrium patens
Source: MapMan bin assignment (PLAZA 5.0)

Genes assigned to this bin (1):
- LOC112293128 (NAD(P)H-quinone oxidoreductase subunit T, chloroplastic)

Identifier: 1.1.8.1.5.2
Parent bin: Photosynthesis > photophosphorylation > chlororespiration > NADH dehydrogenase-like (NDH) complex > electron donor-binding subcomplex E
